Organism: Ceratophyllum demersum
Source: MapMan bin assignment (PLAZA 5.0)

Genes assigned to this bin (2):
- CDE05G0971
- CDE11G0022

MapMan bin: Protein biosynthesis > organelle machinery > plastidial ribosome > large ribosomal subunit proteome > component psRPL28
Identifier: 17.7.2.1.24
Parent bin: Protein biosynthesis > organelle machinery > plastidial ribosome > large ribosomal subunit proteome
